Organism: Pygoscelis adeliae. Proteins placed by automatic annotation (unreviewed entries).

Sub-pathway: AMP from adenine
Step 1 of 1: adenine phosphoribosyltransferase (EC 2.4.2.7). Genes: AS28_13716 (A0A093NYE3)
  AMP + diphosphate = 5-phospho-alpha-D-ribose 1-diphosphate + adenine [RHEA:16609]

Sub-pathway: AMP from adenosine
Step 1 of 1: adenosine kinase (EC 2.7.1.20). Genes: AS28_05961 (A0A093NPE3)
  adenosine + ATP = AMP + ADP + H(+) [RHEA:20824]

Pathway: AMP biosynthesis via salvage pathway (purine metabolism) in Pygoscelis adeliae.
